Pathway: Peptidoglycan biosynthesis - Pseudoxanthomonas daejeonensis
KEGG pathway pdd00550
Organism: Pseudoxanthomonas daejeonensis (Prokaryotes > Bacteria > other Gammaproteobacteria > Pseudoxanthomonas)
Derived from the reference map by orthology, which does not show that the pathway is active here.
Only part of this genome's gene assignments is listed here.
Class: Metabolism > Glycan biosynthesis and metabolism

Reactions:
* UDP-N-acetyl-alpha-D-glucosamine => UDP-N-acetyl-3-(1-carboxyvinyl)-D-glucosamine. Phosphoenolpyruvate + UDP-N-acetyl-alpha-D-glucosamine <=> UDP-N-acetyl-3-(1-carboxyvinyl)-D-glucosamine + Orthophosphate (R00660, EC 2.5.1.7). Catalysed by UDP-N-acetylglucosamine 1-carboxyvinyltransferase: murA (MNQ95_12100).
* UDP-N-acetyl-3-(1-carboxyvinyl)-D-glucosamine => UDP-N-acetylmuramate. UDP-N-acetylmuramate + NAD+ <=> UDP-N-acetyl-3-(1-carboxyvinyl)-D-glucosamine + NADH + H+ (R03191, EC 1.3.1.98). Catalysed by UDP-N-acetylmuramate dehydrogenase: murB (MNQ95_00210).
* UDP-N-acetylmuramate => UDP-N-acetylmuramoyl-L-alanine. ATP + UDP-N-acetylmuramate + L-Alanine <=> ADP + Orthophosphate + UDP-N-acetylmuramoyl-L-alanine (R03193, EC 6.3.2.8). Catalysed by UDP-N-acetylmuramate--alanine ligase: murC (MNQ95_10120).
* UDP-N-acetylmuramoyl-L-alanyl-gamma-D-glutamyl-L-lysine + D-Alanyl-D-alanine => UDPMurNAc(oyl-L-Ala-D-gamma-Glu-L-Lys-D-Ala-D-Ala). ATP + UDP-N-acetylmuramoyl-L-alanyl-gamma-D-glutamyl-L-lysine + D-Alanyl-D-alanine <=> ADP + Orthophosphate + UDPMurNAc(oyl-L-Ala-D-gamma-Glu-L-Lys-D-Ala-D-Ala) (R04573, EC 6.3.2.10). Catalysed by UDP-N-acetylmuramoyl-tripeptide--D-alanyl-D-alanine ligase: MNQ95_10100.
* UDPMurNAc(oyl-L-Ala-D-gamma-Glu-L-Lys-D-Ala-D-Ala) + di-trans,poly-cis-Undecaprenyl phosphate => MurAc(oyl-L-Ala-D-gamma-Glu-L-Lys-D-Ala-D-Ala)-diphospho-undecaprenol. UDPMurNAc(oyl-L-Ala-D-gamma-Glu-L-Lys-D-Ala-D-Ala) + di-trans,poly-cis-Undecaprenyl phosphate <=> UMP + MurAc(oyl-L-Ala-D-gamma-Glu-L-Lys-D-Ala-D-Ala)-diphospho-undecaprenol (R05629, EC 2.7.8.13). Catalysed by phospho-N-acetylmuramoyl-pentapeptide-transferase: mraY (MNQ95_10105).
* MurAc(oyl-L-Ala-D-gamma-Glu-L-Lys-D-Ala-D-Ala)-diphospho-undecaprenol => Undecaprenyl-diphospho-N-acetylmuramoyl-(N-acetylglucosamine)-L-alanyl-gamma-D-glutamyl-L-lysyl-D-alanyl-D-alanine. MurAc(oyl-L-Ala-D-gamma-Glu-L-Lys-D-Ala-D-Ala)-diphospho-undecaprenol + UDP-N-acetyl-alpha-D-glucosamine <=> Undecaprenyl-diphospho-N-acetylmuramoyl-(N-acetylglucosamine)-L-alanyl-gamma-D-glutamyl-L-lysyl-D-alanyl-D-alanine + UDP (R05662, EC 2.4.1.227). Catalysed by UDP-N-acetylglucosamine--N-acetylmuramyl-(pentapeptide) pyrophosphoryl-undecaprenol N-acetylglucosamine transferase: murG (MNQ95_10115).
* UDP-N-acetylmuramoyl-L-alanyl-D-glutamate => UDP-N-acetylmuramoyl-L-alanyl-gamma-D-glutamyl-meso-2,6-diaminopimelate. ATP + UDP-N-acetylmuramoyl-L-alanyl-D-glutamate + meso-2,6-Diaminoheptanedioate <=> ADP + Orthophosphate + UDP-N-acetylmuramoyl-L-alanyl-gamma-D-glutamyl-meso-2,6-diaminopimelate (R02788, EC 6.3.2.13). Catalysed by UDP-N-acetylmuramoyl-L-alanyl-D-glutamate--2,6-diaminopimelate ligase: MNQ95_10095.
* UDP-N-acetylmuramoyl-L-alanyl-gamma-D-glutamyl-meso-2,6-diaminopimelate + D-Alanyl-D-alanine => UDP-N-acetylmuramoyl-L-alanyl-D-glutamyl-6-carboxy-L-lysyl-D-alanyl-D-alanine. ATP + UDP-N-acetylmuramoyl-L-alanyl-gamma-D-glutamyl-meso-2,6-diaminopimelate + D-Alanyl-D-alanine <=> ADP + Orthophosphate + UDP-N-acetylmuramoyl-L-alanyl-D-glutamyl-6-carboxy-L-lysyl-D-alanyl-D-alanine (R04617, EC 6.3.2.10). Catalysed by UDP-N-acetylmuramoyl-tripeptide--D-alanyl-D-alanine ligase: MNQ95_10100.
* UDP-N-acetylmuramoyl-L-alanyl-D-glutamyl-6-carboxy-L-lysyl-D-alanyl-D-alanine + di-trans,poly-cis-Undecaprenyl phosphate => Undecaprenyl-diphospho-N-acetylmuramoyl-L-alanyl-D-glutamyl-meso-2,6-diaminopimeloyl-D-alanyl-D-alanine. UDP-N-acetylmuramoyl-L-alanyl-D-glutamyl-6-carboxy-L-lysyl-D-alanyl-D-alanine + di-trans,poly-cis-Undecaprenyl phosphate <=> UMP + Undecaprenyl-diphospho-N-acetylmuramoyl-L-alanyl-D-glutamyl-meso-2,6-diaminopimeloyl-D-alanyl-D-alanine (R05630, EC 2.7.8.13). Catalysed by phospho-N-acetylmuramoyl-pentapeptide-transferase: mraY.
* Undecaprenyl-diphospho-N-acetylmuramoyl-L-alanyl-D-glutamyl-meso-2,6-diaminopimeloyl-D-alanyl-D-alanine => Undecaprenyl-diphospho-N-acetylmuramoyl-(N-acetylglucosamine)-L-alanyl-D-glutamyl-meso-2,6-diaminopimeloyl-D-alanyl-D-alanine. Undecaprenyl-diphospho-N-acetylmuramoyl-L-alanyl-D-glutamyl-meso-2,6-diaminopimeloyl-D-alanyl-D-alanine + UDP-N-acetyl-alpha-D-glucosamine <=> Undecaprenyl-diphospho-N-acetylmuramoyl-(N-acetylglucosamine)-L-alanyl-D-glutamyl-meso-2,6-diaminopimeloyl-D-alanyl-D-alanine + UDP (R05032, EC 2.4.1.227). Catalysed by UDP-N-acetylglucosamine--N-acetylmuramyl-(pentapeptide) pyrophosphoryl-undecaprenol N-acetylglucosamine transferase: murG.
* UDP-N-acetylmuramoyl-L-alanine => UDP-N-acetyl-alpha-D-muramoyl-L-alanyl-L-glutamate. ATP + UDP-N-acetylmuramoyl-L-alanine + L-Glutamate <=> ADP + Orthophosphate + UDP-N-acetyl-alpha-D-muramoyl-L-alanyl-L-glutamate (R12272, EC 6.3.2.53). Catalysed by UDP-N-acetylmuramoyl-L-alanine---L-glutamate ligase: murD (MNQ95_10950).
* UDP-N-acetyl-alpha-D-muramoyl-L-alanyl-L-glutamate => UDP-N-acetylmuramoyl-L-alanyl-D-glutamate. ATP + UDP-N-acetyl-alpha-D-muramoyl-L-alanyl-L-glutamate + H2O <=> AMP + Diphosphate + UDP-N-acetylmuramoyl-L-alanyl-D-glutamate (R12271, EC 5.1.1.23). Catalysed by UDP-N-acetyl-alpha-D-muramoyl-L-alanyl-L-glutamate epimerase: MNQ95_10945.
* UDP-N-acetyl-3-(1-carboxyvinyl)-D-glucosamine => UDP-N-acetylmuramate. UDP-N-acetylmuramate + NADP+ <=> UDP-N-acetyl-3-(1-carboxyvinyl)-D-glucosamine + NADPH + H+ (R03192, EC 1.3.1.98). Catalysed by UDP-N-acetylmuramate dehydrogenase: murB.
* D-Alanine <=> D-Alanyl-D-alanine. ATP + 2 D-Alanine <=> ADP + Orthophosphate + D-Alanyl-D-alanine (R01150, EC 6.3.2.4). Catalysed by D-alanine-D-alanine ligase: MNQ95_10125.
* trans,trans-Farnesyl diphosphate => di-trans,poly-cis-Undecaprenyl diphosphate. trans,trans-Farnesyl diphosphate + 8 Isopentenyl diphosphate <=> di-trans,poly-cis-Undecaprenyl diphosphate + 8 Diphosphate (R06447, EC 2.5.1.31). Catalysed by undecaprenyl diphosphate synthase: uppS (MNQ95_11330).
* di-trans,poly-cis-Undecaprenyl diphosphate => di-trans,poly-cis-Undecaprenyl phosphate. di-trans,poly-cis-Undecaprenyl diphosphate + H2O <=> di-trans,poly-cis-Undecaprenyl phosphate + Orthophosphate (R05627, EC 3.6.1.27). Catalysed by undecaprenyl-diphosphatase: MNQ95_06090; undecaprenyl-diphosphatase: MNQ95_00835.

Other genes on the map:
* MNQ95_10090: penicillin-binding protein 2 [K03587; EC 3.4.16.4]
* ftsW (MNQ95_10110): peptidoglycan glycosyltransferase [K03588; EC 2.4.99.28]
* mtgA (MNQ95_10615): monofunctional biosynthetic peptidoglycan transglycosylase [K03814; EC 2.4.99.28]
* mrcB (MNQ95_03260): penicillin-binding protein 1B [K05365; EC 2.4.99.28, 3.4.16.4]
* MNQ95_03035: penicillin-binding protein 1A [K05366; EC 2.4.99.28, 3.4.16.4]
* pbpC (MNQ95_12980): penicillin-binding protein 1C [K05367; EC 2.4.99.28]
* mrdA (MNQ95_05015): penicillin-binding protein 2 [K05515; EC 3.4.16.4]
* rodA (MNQ95_05010): peptidoglycan glycosyltransferase [K05837; EC 2.4.99.28]
* MNQ95_04995: D-alanyl-D-alanine carboxypeptidase [K07258; EC 3.4.16.4]
* MNQ95_01685: D-alanyl-D-alanine carboxypeptidase family protein [K07260; EC 3.4.17.14]
